# Polyketide sugar unit biosynthesis - Ferrimonas balearica
KEGG pathway fbl00523
Organism: Ferrimonas balearica (Prokaryotes > Bacteria > other Gammaproteobacteria > Ferrimonas)
Projected from a reference pathway through KEGG orthologs, so not all of it need apply to this organism.
Class: Metabolism > Metabolism of terpenoids and polyketides

dTDP-L-Rha biosynthesis, Glc-1P => dTDP-L-Rha (module M00793, complete in this genome):
(1) D-Glucose 1-phosphate => dTDP-glucose. dTTP + D-Glucose 1-phosphate <=> Diphosphate + dTDP-glucose (R02328, EC 2.7.7.24). Catalysed by glucose-1-phosphate thymidylyltransferase: Fbal_1078.
(2) dTDP-glucose => dTDP-4-oxo-6-deoxy-D-glucose. dTDP-glucose <=> dTDP-4-oxo-6-deoxy-D-glucose + H2O (R06513, EC 4.2.1.46). Catalysed by dTDP-glucose 4,6-dehydratase: Fbal_1081, Fbal_2187.
(3) dTDP-4-oxo-6-deoxy-D-glucose <=> dTDP-4-dehydro-beta-L-rhamnose (R06514, EC 5.1.3.13). Catalysed by dTDP-4-dehydrorhamnose 3,5-epimerase: Fbal_1079.
(4) dTDP-4-dehydro-beta-L-rhamnose => dTDP-L-rhamnose. dTDP-L-rhamnose + NADP+ <=> dTDP-4-dehydro-beta-L-rhamnose + NADPH + H+ (R02777, EC 1.1.1.133). Catalysed by dTDP-4-dehydrorhamnose reductase: Fbal_1080.

Compounds on the reference map, across all species:
D-Glucose 1-phosphate; dTDP-4-dehydro-beta-L-rhamnose; dTDP-glucose; dTDP-6-deoxy-beta-L-talose; dTDP-L-rhamnose; dTDP-4-amino-4,6-dideoxy-D-glucose; dTDP-D-glucuronate; dTDP-3,4-dioxo-2,6-dideoxy-D-glucose; dTDP-D-fucose; dTDP-4-dimethylamino-4,6-dideoxy-5-C-methyl-D-allose; dTDP-4-oxo-5-C-methyl-L-rhamnose; dTDP-4-amino-4,6-dideoxy-5-C-methyl-D-allose; dTDP-4-oxo-6-deoxy-D-glucose; dTDP-3-oxo-6-deoxy-D-glucose; dTDP-3-oxo-4,6-dideoxy-D-glucose; dTDP-3-amino-3,4,6-trideoxy-D-glucose; dTDP-D-desosamine; dTDP-6-deoxy-D-allose; dTDP-3-methyl-4-oxo-2,6-dideoxy-L-allose; dTDP-L-mycarose; Maltol; dTDP-L-megosamine; dTDP-L-olivose; dTDP-L-oleandrose; dTDP-4-oxo-2,6-dideoxy-D-glucose; dTDP-3-amino-3,6-dideoxy-D-glucose; dTDP-4-oxo-6-deoxy-D-allose; dTDP-4-oxo-2,6-dideoxy-L-mannose; dTDP-4-oxo-2,6-dideoxy-D-allose; dTDP-D-mycaminose; dTDP-3-amino-2,3,6-trideoxy-4-keto-D-glucose; dTDP-5-dimethyl-L-lyxose; dTDP-3-oxo-2,6-dideoxy-D-glucose; dTDP-2,6-dideoxy-D-kanosamine; dTDP-D-angolosamine; dTDP-4-oxo-2,3,6-trideoxy-D-glucose; dTDP-4-amino-2,3,4,6-tetradeoxy-D-glucose; dTDP-D-forosamine; dTDP-3-methyl-4-oxo-2,6-dideoxy-D-glucose; dTDP-3-amino-3,6-dideoxy-alpha-D-galactopyranose; dTDP-3-dimethylamino-3,6-dideoxy-alpha-D-galactopyranose; dTDP-3-dehydro-6-deoxy-alpha-D-galactopyranose; dTDP-3-acetamido-3,6-dideoxy-alpha-D-galactopyranose; dTDP-alpha-D-fucofuranose; dTDP-3-O-methyl-4-oxo-2,6-dideoxy-L-mannose; dTDP-3-N,N-dimethylamino-2,3,6-trideoxy-4-keto-D-glucose; dTDP-3-N,N-dimethylamino-4-oxo-2,3,6-trideoxy-L-allose; dTDP-4-hydroxyamino-4,6-dideoxy-alpha-D-glucose; dTDP-4-deoxy-4-thio-alpha-D-digitoxose; dTDP-3-O-methyl-beta-L-rhamnose; dTDP-4-oxo-alpha-D-xylose; dTDP-4-oxo-2-deoxy-alpha-D-pentos-2-ene; dTDP-4-oxo-2-deoxy-beta-L-xylose; dTDP-4-amino-2,4-dideoxy-beta-L-xylose; dTDP-4-methylamino-2,4-dideoxy-beta-L-xylose; dTDP-4-ethylamino-3-O-methyl-2,4-dideoxy-L-threo-pentopyranose; dTDP-3-methyl-4-oxo-alpha-D-ribopyranose; dTDP-madurosamine

Modules complete in this genome:
dTDP-L-Rha biosynthesis, Glc-1P => dTDP-L-Rha (M00793)

Related pathways:
Novobiocin biosynthesis; Amino sugar and nucleotide sugar metabolism; Streptomycin biosynthesis
